Clusters of the STRING functional association network
Organism: Acinetobacter tandoii

Mixed, incl. impB/mucB/samB family C-terminal domain, and Primosome complex: GCA_000760555_01024; GCA_000760555_01025; GCA_000760555_01026; GCA_000760555_01027; GCA_000760555_01028; GCA_000760555_01029
De novo UMP biosynthetic process: pyrB; FM020_05600; pyrF; pyrD; carA; carB; pyrE
Mixed, incl. Toxin-antitoxin complex, and Initiator Replication protein: GCA_000760555_00018; GCA_000760555_00072; GCA_000760555_00073; GCA_000760555_00074; GCA_000760555_00075; GCA_000760555_00087; GCA_000760555_00088; GCA_000760555_00091; GCA_000760555_00092; GCA_000760555_00093; GCA_000760555_00094; GCA_000760555_00095; GCA_000760555_00096; GCA_000760555_00101; GCA_000760555_00102; GCA_000760555_00103; GCA_000760555_00117; GCA_000760555_00118; GCA_000760555_00119; GCA_000760555_00120; GCA_000760555_00137; GCA_000760555_00138; FM020_16700; GCA_000760555_00144; GCA_000760555_00163; GCA_000760555_00164; GCA_000760555_00409; GCA_000760555_00410; GCA_000760555_00411; GCA_000760555_00425; GCA_000760555_00426; GCA_000760555_00427; GCA_000760555_00428; GCA_000760555_00429; GCA_000760555_01013; GCA_000760555_01014; GCA_000760555_01015; GCA_000760555_01016; GCA_000760555_01017; GCA_000760555_01018; GCA_000760555_01019; GCA_000760555_01830; GCA_000760555_01831; GCA_000760555_01832; GCA_000760555_01833; GCA_000760555_02852; GCA_000760555_02853; GCA_000760555_02854
Mixed, incl. Toxin-antitoxin complex, and Initiator Replication protein: GCA_000760555_00018; GCA_000760555_00072; GCA_000760555_00073; GCA_000760555_00074; GCA_000760555_00075; GCA_000760555_00087; GCA_000760555_00088; GCA_000760555_00091; GCA_000760555_00092; GCA_000760555_00093; GCA_000760555_00094; GCA_000760555_00095; GCA_000760555_00096; GCA_000760555_00101; GCA_000760555_00102; GCA_000760555_00103; GCA_000760555_00137; GCA_000760555_00138; FM020_16700; GCA_000760555_00144; GCA_000760555_00163; GCA_000760555_00164; GCA_000760555_00409; GCA_000760555_00410; GCA_000760555_00411; GCA_000760555_00425; GCA_000760555_00426; GCA_000760555_00427; GCA_000760555_00428; GCA_000760555_00429
Mixed, incl. Toxin-antitoxin complex, and AAA domain: GCA_000760555_00018; GCA_000760555_00072; GCA_000760555_00073; GCA_000760555_00074; GCA_000760555_00075; GCA_000760555_00091; GCA_000760555_00092; GCA_000760555_00093; GCA_000760555_00094; GCA_000760555_00095; GCA_000760555_00096; GCA_000760555_00101; GCA_000760555_00102; GCA_000760555_00103; GCA_000760555_00144; GCA_000760555_00163; GCA_000760555_00164; GCA_000760555_00409; GCA_000760555_00410; GCA_000760555_00411; GCA_000760555_00425; GCA_000760555_00426; GCA_000760555_00427; GCA_000760555_00428; GCA_000760555_00429
Mixed, incl. Toxin-antitoxin complex, and AAA domain: GCA_000760555_00018; GCA_000760555_00072; GCA_000760555_00073; GCA_000760555_00074; GCA_000760555_00075; GCA_000760555_00101; GCA_000760555_00102; GCA_000760555_00103; GCA_000760555_00144; GCA_000760555_00409; GCA_000760555_00410; GCA_000760555_00411; GCA_000760555_00425; GCA_000760555_00426; GCA_000760555_00427; GCA_000760555_00428; GCA_000760555_00429
Mixed, incl. Toxin-antitoxin complex, and AAA domain: GCA_000760555_00018; GCA_000760555_00072; GCA_000760555_00073; GCA_000760555_00074; GCA_000760555_00075; GCA_000760555_00101; GCA_000760555_00102; GCA_000760555_00103; GCA_000760555_00144; GCA_000760555_00409; GCA_000760555_00410; GCA_000760555_00411
Toxin-antitoxin complex: GCA_000760555_00018; GCA_000760555_00072; GCA_000760555_00073; GCA_000760555_00074; GCA_000760555_00144
Mixed, incl. Cellular response to osmotic stress, and Toxin-antitoxin complex: GCA_000760555_00425; GCA_000760555_00426; GCA_000760555_00427; GCA_000760555_00428; GCA_000760555_00429
Mixed, incl. HUH conjugative element mobility domain: GCA_000760555_00091; GCA_000760555_00092; GCA_000760555_00093; GCA_000760555_00094; GCA_000760555_00095
Mixed, incl. Toxin-antitoxin complex, and Uncharacterized conserved protein (DUF2280): GCA_000760555_01013; GCA_000760555_01014; GCA_000760555_01015; GCA_000760555_01016; GCA_000760555_01017; GCA_000760555_01018; GCA_000760555_01019; GCA_000760555_01830; GCA_000760555_01831; GCA_000760555_01832; GCA_000760555_01833; GCA_000760555_02852; GCA_000760555_02853; GCA_000760555_02854
Mixed, incl. Uncharacterized conserved protein (DUF2280), and Terminase RNaseH-like domain: GCA_000760555_01013; GCA_000760555_01014; GCA_000760555_01015; GCA_000760555_01016; GCA_000760555_01017; GCA_000760555_01018
Mixed, incl. HicA toxin of bacterial toxin-antitoxin, , and HicB_like antitoxin of bacterial toxin-antitoxin system: GCA_000760555_01830; GCA_000760555_01831; GCA_000760555_01832; GCA_000760555_01833; GCA_000760555_02852; GCA_000760555_02853; GCA_000760555_02854
Mostly uncharacterized, incl. Cellular response to pH, and Helix-turn-helix: GCA_000760555_00243; FM020_15960; GCA_000760555_01685; GCA_000760555_01686; GCA_000760555_01687; GCA_000760555_01688; GCA_000760555_01689; GCA_000760555_01690; GCA_000760555_01691; GCA_000760555_01692; GCA_000760555_01693; GCA_000760555_01694; GCA_000760555_01695; GCA_000760555_01696; GCA_000760555_01697; GCA_000760555_01698; GCA_000760555_01699; GCA_000760555_01700; GCA_000760555_01701; GCA_000760555_01702; GCA_000760555_01703; GCA_000760555_01704; GCA_000760555_01705; GCA_000760555_01706; GCA_000760555_01707; GCA_000760555_01708; GCA_000760555_01709; GCA_000760555_01710; GCA_000760555_01711; GCA_000760555_01712; GCA_000760555_01713; FM020_10590; FM020_10595; FM020_10600
Mostly uncharacterized, incl. Helix-turn-helix, and Protein of unknown function (DUF1376): GCA_000760555_01685; GCA_000760555_01686; GCA_000760555_01687; GCA_000760555_01688; GCA_000760555_01689; GCA_000760555_01690; GCA_000760555_01691; GCA_000760555_01692; GCA_000760555_01693; GCA_000760555_01694; GCA_000760555_01695; GCA_000760555_01696; GCA_000760555_01697; GCA_000760555_01698; GCA_000760555_01699; GCA_000760555_01700; GCA_000760555_01701; GCA_000760555_01702; GCA_000760555_01703; GCA_000760555_01704; GCA_000760555_01705; GCA_000760555_01706; GCA_000760555_01707; GCA_000760555_01708; GCA_000760555_01709; GCA_000760555_01710; GCA_000760555_01711; GCA_000760555_01712; GCA_000760555_01713
Mostly uncharacterized, incl. Other types of O-glycan biosynthesis, and Transglycosylase SLT domain: GCA_000760555_01699; GCA_000760555_01700; GCA_000760555_01701; GCA_000760555_01702; GCA_000760555_01703; GCA_000760555_01704; GCA_000760555_01705; GCA_000760555_01706; GCA_000760555_01707; GCA_000760555_01708; GCA_000760555_01709; GCA_000760555_01710; GCA_000760555_01711; GCA_000760555_01712
Mixed, incl. Other types of O-glycan biosynthesis, and Transglycosylase SLT domain: GCA_000760555_01700; GCA_000760555_01706; GCA_000760555_01707; GCA_000760555_01708; GCA_000760555_01709; GCA_000760555_01710; GCA_000760555_01711; GCA_000760555_01712
Mixed, incl. Proteolysis, and Carbohydrate metabolic process: GCA_000760555_01699; GCA_000760555_01701; GCA_000760555_01702; GCA_000760555_01703; GCA_000760555_01704; GCA_000760555_01705
Mostly uncharacterized, incl. Helix-turn-helix, and Protein of unknown function (DUF1376): GCA_000760555_01685; GCA_000760555_01686; GCA_000760555_01687; GCA_000760555_01688; GCA_000760555_01689; GCA_000760555_01690; GCA_000760555_01691; GCA_000760555_01692; GCA_000760555_01693; GCA_000760555_01694; GCA_000760555_01695
Mostly uncharacterized, incl. Helix-turn-helix: GCA_000760555_01686; GCA_000760555_01687; GCA_000760555_01688; GCA_000760555_01689; GCA_000760555_01690; GCA_000760555_01691
Mixed, incl. Purine-containing compound salvage, and Deoxyribonucleotide biosynthetic process: hpt; guaD; guaA; FM020_12355; FM020_12345; pyrG; FM020_05470; dut; FM020_09490; adk; ndk; rdgB; ppnP; tmk; FM020_04035; dcd; xpt; GCA_000760555_03605; GCA_000760555_03606; gmk; guaB
Mixed, incl. Cellular response to pH: GCA_000760555_00243; FM020_15960; FM020_10590; FM020_10595; FM020_10600
GMP metabolic process, and Purine nucleobase metabolic process: hpt; guaD; guaA; FM020_05470; FM020_09490; rdgB; ppnP; FM020_04035; xpt; gmk; guaB
Mixed, incl. DNA-binding transcription factor activity, and DNA binding: GCA_000760555_00271; GCA_000760555_00272; GCA_000760555_00273; GCA_000760555_00274; GCA_000760555_00275; GCA_000760555_00276; GCA_000760555_00277; GCA_000760555_00278; FM020_05195; GCA_000760555_00280
Mixed, incl. DNA-binding transcription factor activity: GCA_000760555_00272; GCA_000760555_00273; GCA_000760555_00274; GCA_000760555_00276; GCA_000760555_00278
GMP biosynthesis, and Ham1 family: guaA; FM020_09490; rdgB; xpt; guaB
Mixed, incl. Pfam phage integrase family, and Arm DNA-binding domain: GCA_000760555_00049; GCA_000760555_00145; GCA_000760555_00146; GCA_000760555_00620; hpaI; GCA_000760555_00846; FM020_02970; GCA_000760555_01753; GCA_000760555_01754; GCA_000760555_01755; GCA_000760555_01756; GCA_000760555_01757; FM020_10090; GCA_000760555_01759; GCA_000760555_01760; GCA_000760555_01762; GCA_000760555_01763; GCA_000760555_01764; GCA_000760555_01813; GCA_000760555_01859; GCA_000760555_01882; GCA_000760555_01883; GCA_000760555_01884; GCA_000760555_01885; GCA_000760555_01886; GCA_000760555_01887; GCA_000760555_02580; GCA_000760555_02593; GCA_000760555_03754; GCA_000760555_03755
Mixed, incl. Pfam phage integrase family, and Arm DNA-binding domain: GCA_000760555_00145; GCA_000760555_00146; GCA_000760555_00846; GCA_000760555_01753; GCA_000760555_01754; GCA_000760555_01755; GCA_000760555_01756; GCA_000760555_01757; FM020_10090; GCA_000760555_01759; GCA_000760555_01760; GCA_000760555_01762; GCA_000760555_01763; GCA_000760555_01764; GCA_000760555_01813; GCA_000760555_01859; GCA_000760555_01882; GCA_000760555_01886; GCA_000760555_01887; GCA_000760555_02580; GCA_000760555_02593; GCA_000760555_03754; GCA_000760555_03755
Pfam phage integrase family, and Arm DNA-binding domain: GCA_000760555_00145; GCA_000760555_00146; GCA_000760555_00846; GCA_000760555_01813; GCA_000760555_01859; GCA_000760555_01882; GCA_000760555_01886; GCA_000760555_01887; GCA_000760555_02580; GCA_000760555_02593; GCA_000760555_03754; GCA_000760555_03755
Arm DNA-binding domain, and Pfam phage integrase family: GCA_000760555_00846; GCA_000760555_01813; GCA_000760555_01882; GCA_000760555_01886; GCA_000760555_01887; GCA_000760555_03754; GCA_000760555_03755
Mostly uncharacterized, incl. BRO family, N-terminal domain, and DNA replication, synthesis of RNA primer: GCA_000760555_01753; GCA_000760555_01754; GCA_000760555_01755; GCA_000760555_01756; GCA_000760555_01757; FM020_10090; GCA_000760555_01759; GCA_000760555_01760; GCA_000760555_01762; GCA_000760555_01763; GCA_000760555_01764
Mixed, incl. BRO family, N-terminal domain, and Single-species biofilm formation: GCA_000760555_01755; GCA_000760555_01756; GCA_000760555_01757; FM020_10090; GCA_000760555_01759; GCA_000760555_01760
Mixed, incl. Actin filament binding, and HUH conjugative element mobility domain: GCA_000760555_00049; GCA_000760555_00620; hpaI; FM020_02970; GCA_000760555_01883; GCA_000760555_01884; GCA_000760555_01885
Mixed, incl. Transposition, and DNA integration: GCA_000760555_00034; GCA_000760555_00035; GCA_000760555_00126; GCA_000760555_00127; GCA_000760555_00128; GCA_000760555_00206; GCA_000760555_00207; GCA_000760555_00285; GCA_000760555_00286; GCA_000760555_00287; GCA_000760555_00373; GCA_000760555_00374; GCA_000760555_00375; GCA_000760555_00376; GCA_000760555_00417; GCA_000760555_00522; GCA_000760555_00855; GCA_000760555_00856; GCA_000760555_00857; GCA_000760555_00858; GCA_000760555_00859; GCA_000760555_00860; GCA_000760555_01187; GCA_000760555_01188; GCA_000760555_01189; GCA_000760555_01190; GCA_000760555_01191; FM020_11125; FM020_11120; FM020_11115; GCA_000760555_02533; GCA_000760555_02534; GCA_000760555_02535; GCA_000760555_02581; GCA_000760555_02582; GCA_000760555_02583; GCA_000760555_02710; GCA_000760555_03489; GCA_000760555_03602; GCA_000760555_03603; GCA_000760555_03604; GCA_000760555_03756; GCA_000760555_03757
Mixed, incl. Transposase activity, and Primosome complex: GCA_000760555_00034; GCA_000760555_00035; GCA_000760555_00126; GCA_000760555_00127; GCA_000760555_00128; GCA_000760555_00285; GCA_000760555_00286; GCA_000760555_00287; GCA_000760555_00373; GCA_000760555_00374; GCA_000760555_00375; GCA_000760555_00376; GCA_000760555_00417; GCA_000760555_00522; GCA_000760555_02581; GCA_000760555_02582; GCA_000760555_02583; GCA_000760555_02710; GCA_000760555_03489; GCA_000760555_03602; GCA_000760555_03603; GCA_000760555_03604; GCA_000760555_03756; GCA_000760555_03757
Mixed, incl. Transposase activity, and Primosome complex: GCA_000760555_00034; GCA_000760555_00035; GCA_000760555_00126; GCA_000760555_00127; GCA_000760555_00128; GCA_000760555_00373; GCA_000760555_00374; GCA_000760555_00375; GCA_000760555_00376; GCA_000760555_00417; GCA_000760555_00522; GCA_000760555_02581; GCA_000760555_02582; GCA_000760555_02583; GCA_000760555_02710; GCA_000760555_03489; GCA_000760555_03756; GCA_000760555_03757
